Organism: Mustela putorius furo. Proteins placed by automatic annotation (unreviewed entries).

Sub-pathway: isopentenyl diphosphate from (R)-mevalonate
Step 2 of 3: phosphomevalonate kinase (EC 2.7.4.2). Genes: G9KHI1
  (R)-5-phosphomevalonate + ATP = (R)-5-diphosphomevalonate + ADP [RHEA:16341]

Not placed at a step:
Other members. Genes: G9KBY0

Pathway: isopentenyl diphosphate biosynthesis via mevalonate pathway (isoprenoid biosynthesis) in Mustela putorius furo.
